L-histidine biosynthesis in Metarhizium robertsii ARSEF 23

Class: Amino-acid biosynthesis. Proteins placed by automatic annotation (unreviewed entries).

Sub-pathway: L-histidine from 5-phospho-alpha-D-ribose 1-diphosphate
Step 1 of 9: ATP phosphoribosyltransferase (EC 2.4.2.17). Genes: MAA_00245 (E9ELR2)
  1-(5-phospho-beta-D-ribosyl)-ATP + diphosphate = 5-phospho-alpha-D-ribose 1-diphosphate + ATP [RHEA:18473]
Step 3 of 9: phosphoribosyl-AMP cyclohydrolase (EC 3.5.4.19); phosphoribosyl-ATP diphosphatase (EC 3.6.1.31); histidinol dehydrogenase (EC 1.1.1.23). Genes: MAA_00713 (E9EMK6)
  1-(5-phospho-beta-D-ribosyl)-5'-AMP + H2O = 1-(5-phospho-beta-D-ribosyl)-5-[(5-phospho-beta-D-ribosylamino)methylideneamino]imidazole-4-carboxamide [RHEA:20049]
  1-(5-phospho-beta-D-ribosyl)-ATP + H2O = 1-(5-phospho-beta-D-ribosyl)-5'-AMP + diphosphate + H(+) [RHEA:22828]
  L-histidinol + 2 NAD(+) + H2O = L-histidine + 2 NADH + 3 H(+) [RHEA:20641]
Step 4 of 9: 1-(5-phosphoribosyl)-5-[(5-phosphoribosylamino)methylideneamino]imidazole-4-carboxamide isomerase (EC 5.3.1.16). Genes: MAA_05932 (E9F0Y3)
  1-(5-phospho-beta-D-ribosyl)-5-[(5-phospho-beta-D-ribosylamino)methylideneamino]imidazole-4-carboxamide = 5-[(5-phospho-1-deoxy-D-ribulos-1-ylimino)methylamino]-1-(5-phospho-beta-D-ribosyl)imidazole-4-carboxamide [RHEA:15469]
Step 5 of 9: imidazole glycerol-phosphate synthase (EC 4.3.2.10); glutaminase (EC 3.5.1.2). Genes: MAA_03044 (E9ET00)
  5-[(5-phospho-1-deoxy-D-ribulos-1-ylimino)methylamino]-1-(5-phospho-beta-D-ribosyl)imidazole-4-carboxamide + L-glutamine = D-erythro-1-(imidazol-4-yl)glycerol 3-phosphate + 5-amino-1-(5-phospho-beta-D-ribosyl)imidazole-4-carboxamide + L-glutamate + H(+) [RHEA:24793]
  L-glutamine + H2O = L-glutamate + NH4(+) [RHEA:15889]
Step 6 of 9: imidazoleglycerol-phosphate dehydratase (EC 4.2.1.19). Genes: MAA_01548 (E9ELP0)
  D-erythro-1-(imidazol-4-yl)glycerol 3-phosphate = 3-(imidazol-4-yl)-2-oxopropyl phosphate + H2O [RHEA:11040]
Step 8 of 9: histidinol-phosphatase (EC 3.1.3.15). Genes: MAA_04845 (E9EXU6)
  L-histidinol phosphate + H2O = L-histidinol + phosphate [RHEA:14465]
